One subsystem of 16bestgem Chordaria linearis, a genome-scale metabolic model of Chordaria linearis: 3 reactions and 3 genes.

- L-arginine + H+ -> agmatine + CO2 in the cytosol. L-Arginine carboxy-lyase, encoded by C_linearis_contig8_15696_1.
- H2O + agmatine -> ammonium + N-carbamoylputrescine in the cytosol. Agmatine iminohydrolase, encoded by C_linearis_contig96_17017_1.
- 2 H+ + N-carbamoylputrescine + H2O -> putrescine + CO2 + ammonium in the cytosol. N-Carbamoylputrescine amidohydrolase, encoded by C_linearis_contig11_1406_1.

Subsystem: putrescine biosynthesis II